EMBL GEMs Pelistega indica HM 7: Anaplerotic Reactions
Organism: Pelistega indica HM 7
4 reactions and 5 genes.
The model file names no subsystems; reactions are grouped by the subsystem or pathway that their identifiers have in BiGG, VMH, KEGG or MetaCyc, so a group may be only a fragment of its pathway.

- L-Malate + Nicotinamide adenine dinucleotide phosphate -> CO2 + Nicotinamide adenine dinucleotide phosphate - reduced + Pyruvate in the cytosol. Malic enzyme (NADP) (EC 1.1.1.40), encoded by WP_023951898.1 or WP_081710664.1.
- H2O + Diphosphate -> H+ + 2 Phosphate in the cytosol. Inorganic diphosphatase (EC 3.6.1.1), encoded by WP_023949192.1 or WP_023950401.1.
- H2O + Inorganic triphosphate -> H+ + Phosphate + Diphosphate in the cytosol. Inorganic triphosphatase (EC 3.6.1.25), encoded by WP_023949192.1 or WP_023950401.1.
- CO2 + H2O + Phosphoenolpyruvate -> H+ + Oxaloacetate + Phosphate in the cytosol. Phosphoenolpyruvate carboxylase (EC 4.1.1.31), encoded by WP_081710713.1.